L-cysteine biosynthesis in Gibbsiella quercinecans

Class: Amino-acid biosynthesis. Proteins placed by automatic annotation (unreviewed entries).

Sub-pathway: L-cysteine from L-serine
Step 1 of 2: serine O-acetyltransferase (EC 2.3.1.30). Genes: cysE (AWC35_12055, A0A250B1A0)
  L-serine + acetyl-CoA = O-acetyl-L-serine + CoA [RHEA:24560]
Step 2 of 2: cysteine synthase (EC 2.5.1.47). Genes: cysM (AWC35_18835, A0A250B562), AWC35_18875 (A0A250B5N9)
  O-acetyl-L-serine + hydrogen sulfide = L-cysteine + acetate [RHEA:14829]
